EMBL GEMs Mycobacterium neoaurum VKM Ac 1815D: Folate Metabolism
Organism: Mycobacterium neoaurum VKM Ac 1815D
12 reactions and 13 genes.
The model file names no subsystems; reactions are grouped by the subsystem or pathway that their identifiers have in BiGG, VMH, KEGG or MetaCyc, so a group may be only a fragment of its pathway.

1. Folate reductase, EC 1.5.1.3
   NADPH + Folate => 7,8-Dihydrofolate + NADP+  (cytosol)
   Genes: MyAD_RS11465

2. Glycolaldehyde dehydrogenase, EC 1.2.1.21
   Glycolaldehyde + H2O + NAD+ => Glycolate + 2 H+ + NADH  (cytosol)
   Genes: MyAD_RS13520

3. 2-amino-4-hydroxy-6-hydroxymethyldihydropteridine diphosphokinase
   ATP + 2 Amino 4 hydroxy 6 hydroxymethyl 7 8 dihydropteridine => AMP + H+ + 2 Amino 4 hydroxy 6 hydroxymethyl 7 8 dihydropteridine diphosphate  (cytosol)
   Genes: folK

4. Dihydropteroate synthase, EC 2.5.1.15
   4-Aminobenzoate + 2 Amino 4 hydroxy 6 hydroxymethyl 7 8 dihydropteridine diphosphate => Dihydropteroate + Diphosphate  (cytosol)
   Genes: WP_019510487.1 or folP or WP_019513383.1

5. Aminomethyltransferase, EC 2.1.2.10
   5-Formyltetrahydrofolate + H+ => H2O + 5,10-Methenyltetrahydrofolate  (cytosol)
   Genes: gcvT

6. Methenyltetrahydrofolate cyclohydrolase, EC 3.5.4.9
   H2O + 5,10-Methenyltetrahydrofolate <=> 10-Formyltetrahydrofolate + H+  (cytosol)
   Genes: MyAD_RS07680

7. Formyltetrahydrofolate deformylase, EC 3.5.1.10
   10-Formyltetrahydrofolate + H2O => Formate + H+ + 5,6,7,8-Tetrahydrofolate  (cytosol)
   Genes: purU

8. Glycine Cleavage System, EC 2.1.2.10
   Glycine + NAD+ + 5,6,7,8-Tetrahydrofolate => CO2 + 5,10-Methylenetetrahydrofolate + NADH + Ammonium  (cytosol)
   Genes: gcvH

9. Methylenetetrahydrofolate dehydrogenase (NADP), EC 1.5.1.5
   5,10-Methylenetetrahydrofolate + NADP+ <=> 5,10-Methenyltetrahydrofolate + NADPH  (cytosol)
   Genes: MyAD_RS07680

10. Tetrahydrofolate aminomethyltransferase, EC 2.1.2.10
   H2O + 5,10-Methenyltetrahydrofolate => 5-Formyltetrahydrofolate + H+  (cytosol)
   Genes: MyAD_RS21050

11. 5 formethyltetrahydrofolate cyclo ligase, EC 6.3.3.2
   5-Formyltetrahydrofolate + ATP => ADP + 5,10-Methenyltetrahydrofolate + Phosphate  (cytosol)
   Genes: MyAD_RS21930

12. Methylenetetrahydrofolate dehydrogenase  NAD, EC 1.5.1.15
   5,10-Methylenetetrahydrofolate + NAD+ => 5,10-Methenyltetrahydrofolate + NADH  (cytosol)
   Genes: MyAD_RS05655 or MyAD_RS07680

Genes: WP_019510487.1, folP, WP_019513383.1, MyAD_RS11465, gcvT, MyAD_RS21930, purU, MyAD_RS13520, gcvH, folK, MyAD_RS07680, MyAD_RS05655, MyAD_RS21050